Organism: [Clostridium] ultunense Esp. Proteins placed by automatic annotation (unreviewed entries).

Other members. Genes: mvaK (CUESP1_0462, M1YQL4), CUESP1_0459 (M1Z5L4)

Pathway: isopentenyl diphosphate biosynthesis via mevalonate pathway (isoprenoid biosynthesis) in [Clostridium] ultunense Esp.
